Cell wall organisation > sporopollenin > exine wall formation > exine patterning factor (NEF1)
Arabidopsis thaliana, MapMan bin assignment (PLAZA 5.0)

Identifier: 21.8.3.2
Parent bin: Cell wall organisation > sporopollenin > exine wall formation

Genes assigned to this bin (1):
- NEF1 (no exine formation 1)
